DTTP biosynthesis in Phytoactinopolyspora mesophila

Class: Pyrimidine metabolism. Proteins placed by automatic annotation (unreviewed entries).

Member: thymidylate synthase (EC 2.1.1.45). Genes: thyA (F7O44_19490, A0A7K3M8D6)
  dUMP + (6R)-5,10-methylene-5,6,7,8-tetrahydrofolate = 7,8-dihydrofolate + dTMP [RHEA:12104]
